A KEGG organism pathway
Organism: Drosophila persimilis (Eukaryotes > Animals > Insects > Diptera)
Genes are placed on KEGG's reference pathway by orthology. The organism may not use every step.

[Reactions]
* (Glc)3 (GlcNAc)2 (Man)9 (PP-Dol)1 + Protein asparagine => Dolichyl diphosphate + (Glc)3 (GlcNAc)2 (Man)9 (Asn)1. Protein asparagine + G00008 <=> Dolichyl diphosphate + G00009 (R05976, EC 2.4.99.18). Catalysed by dolichyl-diphosphooligosaccharide---protein glycosyltransferase: Stt3B (6591682), Stt3A (6597856); dolichyl-diphosphooligosaccharide---protein glycosyltransferase subunit 1 (ribophorin I): 6589467; dolichyl-diphosphooligosaccharide---protein glycosyltransferase subunit 2 (ribophorin II): OstDelta (6593049); dolichyl-diphosphooligosaccharide---protein glycosyltransferase subunit DAD1/OST2: Dad1 (6593842); dolichyl-diphosphooligosaccharide---protein glycosyltransferase subunit DDOST/WBP1: Ost48 (6599954); dolichyl-diphosphooligosaccharide---protein glycosyltransferase subunit MAGT1/TUSC3: Ostgamma (6588750); oligosaccharyltransferase complex subunit OSTC: 6589034; transmembrane protein 258: kud (6600551).
* (GlcNAc)2 (Man)9 (Asn)1 => (GlcNAc)2 (Man)8 (Asn)1. H2O + G00011 <=> D-Mannose + G10694 (R06722, EC 3.2.1.209). Catalysed by endoplasmic reticulum Man9GlcNAc2 1,2-alpha-mannosidase: alpha-Man-Ib (6587772).
* (GlcNAc)2 (Man)8 (Asn)1 => (GlcNAc)2 (Man)5 (Asn)1. G10694 + 3 H2O <=> G00012 + 3 D-Mannose (R12479, EC 3.2.1.113). Catalysed by mannosyl-oligosaccharide alpha-1,2-mannosidase: alpha-Man-Ic (6595010), alpha-Man-Ia (6599314).
* (GlcNAc)2 (Man)5 (Asn)1 => (GlcNAc)3 (Man)5 (Asn)1. UDP-N-acetyl-D-glucosamine + G00012 <=> UDP + G00013 (R05983, EC 2.4.1.101). Catalysed by alpha-1,3-mannosyl-glycoprotein beta-1,2-N-acetylglucosaminyltransferase: 6591024.
* (GlcNAc)3 (Man)5 (Asn)1 => (GlcNAc)3 (Man)3 (Asn)1. G00013 + 2 H2O <=> G00014 + 2 alpha-D-Mannose (R05984, EC 3.2.1.114). Catalysed by alpha-mannosidase II: alpha-Man-IIa (6595142).
* (GlcNAc)3 (Man)3 (Asn)1 => (GlcNAc)4 (Man)3 (Asn)1. UDP-N-acetyl-D-glucosamine + G00014 <=> UDP + G00015 (R05985, EC 2.4.1.143). Catalysed by alpha-1,6-mannosyl-glycoprotein beta-1,2-N-acetylglucosaminyltransferase: Mgat2 (6594968).
* (GlcNAc)4 (Man)3 (Asn)1 => Core fucose. GDP-L-fucose + G00015 <=> GDP + Core fucose (R05988, EC 2.4.1.68). Catalysed by glycoprotein 6-alpha-L-fucosyltransferase: FucT6 (6600409).
* (GlcNAc)4 (Man)3 (Xyl)1 (Asn)1 => (GlcNAc)4 (LFuc)1 (Man)3 (Xyl)1 (Asn)1. GDP-L-fucose + G00179 <=> GDP + G13056 (R09318, EC 2.4.1.214). Catalysed by glycoprotein 3-alpha-L-fucosyltransferase: FucTA (6596938), 113565816, 6588690.
* (GlcNAc)3 (Man)3 (Asn)1 => (GlcNAc)3 (LFuc)1 (Man)3 (Asn)1. GDP-L-fucose + G00014 <=> GDP + G10770 (R09319, EC 2.4.1.68). Catalysed by glycoprotein 6-alpha-L-fucosyltransferase: FucT6.
* (Gal)1 (GlcNAc)3 (LFuc)1 (Man)3 (Asn)1 => (Gal)1 (GlcNAc)2 (LFuc)1 (Man)3 (Asn)1. G13057 + H2O <=> N-Acetyl-D-glucosamine + G13058 (R09323, EC 3.2.1.52). Catalysed by hexosaminidase: 6594311.
* (Gal)1 (GlcNAc)2 (LFuc)1 (Man)3 (Asn)1 => (Gal)1 (GlcNAc)2 (LFuc)2 (Man)3 (Asn)1. GDP-L-fucose + G13058 <=> GDP + G13059 (R09324, EC 2.4.1.-). Catalysed by alpha-1,3-fucosyltransferase: 6597838.
* (GlcNAc)3 (LFuc)1 (Man)3 (Asn)1 => (GlcNAc)3 (LFuc)2 (Man)3. GDP-L-fucose + G10770 <=> GDP + G05477 (R11318, EC 2.4.1.214). Catalysed by glycoprotein 3-alpha-L-fucosyltransferase: FucTA, 113565816, 6588690.
* (GlcNAc)3 (LFuc)2 (Man)3 => (GlcNAc)2 (LFuc)2 (Man)3 (Asn)1. G05477 + H2O <=> G10920 + N-Acetyl-D-glucosamine (R11317, EC 3.2.1.52). Catalysed by beta-hexosaminidase Fdl: 6600802.
* UDP-N-acetyl-D-glucosamine + N-Acetyl-D-glucosaminyldiphosphodolichol <=> UDP + N,N'-Chitobiosyldiphosphodolichol (R05970, EC 2.4.1.141). Catalysed by beta-1,4-N-acetylglucosaminyltransferase: Alg13 (6587442); beta-1,4-N-acetylglucosaminyltransferase: Alg14 (6600208).
* GDP-D-mannose + N,N'-Chitobiosyldiphosphodolichol <=> GDP + G00003 (R05972, EC 2.4.1.142). Catalysed by beta-1,4-mannosyltransferase: Alg1 (6594245).
* GDP-D-mannose + G00003 <=> GDP + G00004 (R05973, EC 2.4.1.132). Catalysed by alpha-1,3/alpha-1,6-mannosyltransferase: Alg2 (113566407).
* UDP-N-acetyl-D-glucosamine + G00015 <=> UDP + G00020 (R05987, EC 2.4.1.145). Catalysed by alpha-1,3-mannosylglycoprotein beta-1,4-N-acetylglucosaminyltransferase A/B: Mgat4a (6597118).
* G00005 + GDP-D-mannose <=> G10526 + GDP (R06127, EC 2.4.1.131). Catalysed by alpha-1,2-mannosyltransferase: Alg11 (6603789).
* G10526 + GDP-D-mannose <=> G00006 + GDP (R06128, EC 2.4.1.131). Catalysed by alpha-1,2-mannosyltransferase: Alg11.
* GDP-D-mannose + G00004 <=> GDP + G00005 (R06238, EC 2.4.1.257). Catalysed by alpha-1,3/alpha-1,6-mannosyltransferase: Alg2.
* Dolichyl phosphate D-mannose + G00006 <=> Dolichyl phosphate + G10595 (R06258, EC 2.4.1.258). Catalysed by alpha-1,3-mannosyltransferase: Alg3 (6593024).
* Dolichyl phosphate D-mannose + G10596 <=> Dolichyl phosphate + G10597 (R06260, EC 2.4.1.260). Catalysed by alpha-1,6-mannosyltransferase: Alg12 (6587997).
* Dolichyl phosphate D-mannose + G10597 <=> Dolichyl phosphate + G00007 (R06261, EC 2.4.1.261). Catalysed by alpha-1,2-mannosyltransferase: Alg9 (6594673).

[Interactions and regulation (reference wiring, genes placed by orthology)]
* alpha-Man-Ib is linked to alpha-Man-Ic/alpha-Man-Ia (relation type not given).
* alpha-Man-Ic/alpha-Man-Ia is linked to 6591024 [MGAT1] (relation type not given).
* 6591024 [MGAT1] is linked to alpha-Man-IIa (relation type not given).
* alpha-Man-IIa is linked to Mgat2 (relation type not given).
* FucTA/113565816 [glycoprotein 3-alpha-L-fucosyltransferase]/6588690 [glycoprotein 3-alpha-L-fucosyltransferase] is linked to Hexo2/Hexo1/6597244 [HEXA_B] (relation type not given).

[Other genes on the map]
* Hexo2 (6597260): chitooligosaccharidolytic beta-N-acetylglucosaminidase [K12373; EC 3.2.1.52]
* 6597244: chitooligosaccharidolytic beta-N-acetylglucosaminidase [K12373; EC 3.2.1.52]
* Hexo1 (6599785): chitooligosaccharidolytic beta-N-acetylglucosaminidase [K12373; EC 3.2.1.52]

Name of this pathway: Various types of N-glycan biosynthesis - Drosophila persimilis
KEGG pathway dpe00513
Class: Metabolism > Glycan biosynthesis and metabolism

[Modules complete in this genome]
* N-glycosylation by oligosaccharyltransferase (M00072)
